Pathway: Nicotinate and nicotinamide metabolism - Actomonas lomoniglobus
KEGG pathway slom00760
Organism: Actomonas lomoniglobus (Prokaryotes > Bacteria > Verrucomicrobiota > Actomonas)
Genes are placed on KEGG's reference pathway by orthology. The organism may not use every step.
Class: Metabolism > Metabolism of cofactors and vitamins

## NAD biosynthesis, aspartate => quinolinate => NAD (module M00115, complete in this genome)
1. L-Aspartate => Iminoaspartate. L-Aspartate + Oxygen <=> Iminoaspartate + Hydrogen peroxide (R00481, EC 1.4.3.16). Catalysed by L-aspartate oxidase: nadB (PXH66_17540).
2. Iminoaspartate => Quinolinate. Quinolinate + 2 H2O + Orthophosphate <=> Iminoaspartate + Glycerone phosphate (R04292, EC 2.5.1.72). Catalysed by quinolinate synthase: nadA (PXH66_06100).
3. Quinolinate => Nicotinate D-ribonucleotide. Nicotinate D-ribonucleotide + Diphosphate + CO2 <=> Quinolinate + 5-Phospho-alpha-D-ribose 1-diphosphate (R03348, EC 2.4.2.19). Catalysed by nicotinate-nucleotide pyrophosphorylase (carboxylating): nadC (PXH66_14695).
4. Nicotinate D-ribonucleotide <=> Deamino-NAD+. ATP + Nicotinate D-ribonucleotide <=> Diphosphate + Deamino-NAD+ (R03005, EC 2.7.7.18). Catalysed by nicotinate-nucleotide adenylyltransferase: nadD (PXH66_02605).
5. Deamino-NAD+ => NAD+. ATP + Deamino-NAD+ + L-Glutamine + H2O <=> AMP + Diphosphate + NAD+ + L-Glutamate (R00257, EC 6.3.5.1). Catalysed by NAD+ synthase (glutamine-hydrolysing): PXH66_08010.

## Further reactions
Nicotinamide D-ribonucleotide <=> NAD+. ATP + Nicotinamide D-ribonucleotide <=> Diphosphate + NAD+ (R00137, EC 2.7.7.18). Catalysed by nicotinate-nucleotide adenylyltransferase: nadD.
NAD+ => NADP+. ATP + NAD+ <=> ADP + NADP+ (R00104, EC 2.7.1.23). Catalysed by NAD+ kinase: PXH66_04265.
NAD+ <=> NADP+. NADPH + NAD+ + H+ <=> NADP+ + NADH + H+ (R13176, EC 7.1.1.1). Catalysed by proton-translocating NAD(P)+ transhydrogenase subunit alpha: PXH66_17710, PXH66_17715; proton-translocating NAD(P)+ transhydrogenase subunit beta: PXH66_17720.
Nicotinamide D-ribonucleotide => Nicotinate D-ribonucleotide. Nicotinamide D-ribonucleotide + H2O <=> Nicotinate D-ribonucleotide + Ammonia (R02322, EC 3.5.1.42). Catalysed by nicotinamide-nucleotide amidase: PXH66_15775.

## Modules complete in this genome
NAD biosynthesis, aspartate => quinolinate => NAD (M00115)
